One subsystem of AGORA2 Providencia sneebia DSM 19967, a genome-scale metabolic model of Providencia sneebia DSM 19967, version 2.01: 8 reactions and 6 genes.
Reactions are grouped by the subsystem they have in other AGORA2 strains.

- Fe2+ + Protoporphyrin => 2 H+ + Protoheme in the cytoplasm. Ferrochelatase, Cytosol, no gene assigned.
- Farnesyl diphosphate + H2O + Protoheme => Heme O + Diphosphate in the cytoplasm. Heme O synthase (EC 2.5.1.-), encoded by OO7_RS14775.
- L-Glutamate 1-semialdehyde <=> 5-Amino-4-oxopentanoate in the cytoplasm. glutamate-1-semialdehyde aminotransferase (EC 5.4.3.8), encoded by OO7_RS13630.
- 2 5-Amino-4-oxopentanoate => 2 H2O + H+ + Porphobilinogen in the cytoplasm. Porphobilinogen Synthase (EC 4.2.1.24), encoded by OO7_RS09545.
- H2O + 4 Porphobilinogen => Hydroxymethylbilane + 4 Ammonium in the cytoplasm. Hydroxymethylbilane Synthase (EC 2.5.1.61, 4.3.1.8), encoded by OO7_RS00745.
- Hydroxymethylbilane => H2O + Uroporphyrinogen III in the cytoplasm. Uroporphyrinogen-Iii Synthase (EC 4.2.1.75), encoded by OO7_RS00750.
- 4 H+ + Uroporphyrinogen III => 4 CO2 + Coproporphyrinogen III in the cytoplasm. Uroporphyrinogen Decarboxylase (Uroporphyrinogen Iii) (EC 4.1.1.37), no gene assigned.
- Coproporphyrinogen III + 2 H+ + O2 => 2 CO2 + 2 H2O + Protoporphyrinogen IX in the cytoplasm. Coproporphyrinogen Oxidase (O2 Required) (EC 1.3.3.3), encoded by OO7_RS11915.

Genes: OO7_RS11915, OO7_RS13630, OO7_RS14775, OO7_RS00745, OO7_RS09545, OO7_RS00750

Subsystem: Heme synthesis